Myo-inositol biosynthesis

Organism: Ipomoea triloba
Source: Plant Reactome R-ITR-1119378; GO: inositol biosynthetic process (GO:0006021)

Inferred computationally, by protein orthology, from the curated rice pathway; names of forms and residue numbers follow that pathway's proteins.

Part of: Secondary metabolism

Steps:

Step 1: Conversion of Glu-6P into Inositol-3P
Equation: Glc6P => I3P
Location: cytosol
Catalysed by: LOC115998971, inositol-3-phosphate synthase activity (EC 5.5.1.4)
Where:
  Glc6P = D-glucopyranose 6-phosphate
  I3P = 1D-myo-inositol 3-phosphate

Participating genes (1): LOC115998971